Folate biosynthesis in Nocardioides sp. JS614
Subsystem of KBase model GCF_000015265.1, a genome-scale metabolic model of Nocardioides sp. JS614. It holds 13 reactions and 10 genes.
The model file names no subsystems; reactions are grouped by the subsystem or pathway that their identifiers have in BiGG, VMH, KEGG or MetaCyc, so a group may be only a fragment of its pathway.

reaction | equation | compartment | EC | gene rule | PMID
chorismate:L-glutamine aminotransferase | L-Glutamine + Chorismate <=> L-Glutamate + ADC | cytosol | 2.6.1.85 | (NOCA_RS24385 and NOCA_RS24380) or NOCA_RS24385 or NOCA_RS24380 | -
7,8-dihydropteroate:L-glutamate ligase (ADP-forming) | ATP + L-Glutamate + Dihydropteroate => ADP + Phosphate + H+ + Dihydrofolate | cytosol | 6.3.2.12, 6.3.2.17 | NOCA_RS19045 | -
Tetrahydrofolate:L-glutamate gamma-ligase (ADP-forming) | ATP + L-Glutamate + Tetrahydrofolate => ADP + Phosphate + H+ + THF-L-glutamate | cytosol | 6.3.2.17 | NOCA_RS19045 | -
4-amino-4-deoxychorismate pyruvate-lyase | ADC => Pyruvate + H+ + ABEE | cytosol | 4.1.3.38 | NOCA_RS13460 | -
2-amino-4-hydroxy-6-hydroxymethyl-7,8-dihydropteridine-diphosphate:4-aminobenzoate 2-amino-4-hydroxydihydropteridine-6-methenyltransferase | ABEE + 2-Amino-4-hydroxy-6-hydroxymethyl-7-8-dihydropteridinediphosphate => PPi + H+ + Dihydropteroate | cytosol | 2.5.1.15 | NOCA_RS03675 | -
2-amino-4-hydroxy-6-hydroxymethyl-7,8-dihydropteridine:4-aminobenzoate 2-amino-4-hydroxydihydropteridine-6-methenyltransferase | ABEE + 6-hydroxymethyl dihydropterin <=> H2O + Dihydropteroate | cytosol | 2.5.1.15 | NOCA_RS03675 | -
GTP 8,9-hydrolase | H2O + GTP => Formamidopyrimidine nucleoside triphosphate | cytosol | 3.5.4.16 | NOCA_RS00730 and NOCA_RS18460 and NOCA_RS03670 | -
formamidopyrimidine nucleoside triphosphate amidohydrolase | H2O + Formamidopyrimidine nucleoside triphosphate <=> Formate + H+ + 2,5-Diaminopyrimidine nucleoside triphosphate | cytosol | 3.5.4.16 | NOCA_RS00730 and NOCA_RS18460 and NOCA_RS03670 | -
2,5-Diaminopyrimidine nucleoside triphosphate mutase | 2,5-Diaminopyrimidine nucleoside triphosphate <=> 2,5-Diamino-6-(5'-triphosphoryl-3',4'-trihydroxy-2'-oxopentyl)- amino-4-oxopyrimidine | cytosol | 3.5.4.16 | NOCA_RS00730 and NOCA_RS18460 and NOCA_RS03670 | -
2-Amino-4-hydroxy-6-(erythro-1,2,3-trihydroxypropyl) dihydropteridine triphosphate hydrolase | 2,5-Diamino-6-(5'-triphosphoryl-3',4'-trihydroxy-2'-oxopentyl)- amino-4-oxopyrimidine => H2O + 7,8-Dihydroneopterin 3'-triphosphate | cytosol | 3.5.4.16 | NOCA_RS00730 and NOCA_RS18460 and NOCA_RS03670 | -
2-Amino-4-hydroxy-6-(erythro-1,2,3-trihydroxypropyl) dihydropteridine triphosphate phosphohydrolase (alkaline optimum) | 3 H2O + 7,8-Dihydroneopterin 3'-triphosphate => 3 Phosphate + 3 H+ + Dihydroneopterin | cytosol | 3.1.3.1 | - | -
2-amino-4-hydroxy-6-(D-erythro-1,2,3-trihydroxypropyl)-7,8-dihydropteridine glycolaldehyde-lyase | Dihydroneopterin <=> Glycolaldehyde + 6-hydroxymethyl dihydropterin | cytosol | 4.1.2.25 | NOCA_RS03680 | -
ATP:2-amino-4-hydroxy-6-hydroxymethyl-7,8-dihydropteridine 6'-pyrophosphotransferase | ATP + 6-hydroxymethyl dihydropterin <=> AMP + H+ + 2-Amino-4-hydroxy-6-hydroxymethyl-7-8-dihydropteridinediphosphate | cytosol | 2.7.6.3 | NOCA_RS03685 | -